MapMan bin: RNA biosynthesis > transcriptional regulation > NIN-like  transcription factor superfamily > transcription factor (RKD)
Species: Brachypodium distachyon
Database: MapMan bin assignment (PLAZA 5.0)
Identifier: 15.5.6.1
Parent bin: RNA biosynthesis > transcriptional regulation > NIN-like  transcription factor superfamily

Genes assigned to this bin (7):
LOC100833240, LOC104581604, LOC104583278, LOC104584322, LOC104584323, LOC112268699, LOC112270775
